One subsystem of Roseitalea-porphyridii (paromita98/RECONSTRUCTION-OF-GENOME-SCALE-METABOLIC-MODEL), a genome-scale metabolic model of Roseitalea porphyridii: 17 reactions and 2 genes.

- H2O + NAD → 2 H+ + AMP + Nicotinamide ribonucleotide in the cytosol. NAD+ phosphohydrolase (EC 3.6.1.9, 3.6.1.19), encoded by NZ_CP036532_1_2759122_2758496.
- H2O + Nicotinamide ribonucleotide → Phosphate + N-Ribosylnicotinamide in the cytosol. Nicotinamide ribonucleotide phosphohydrolase (EC 3.1.3.5), encoded by NZ_CP036532_1_3005524_3003995.
- H2O + AMP → Phosphate + Adenosine in the cytosol. Adenosine 5'-monophosphate phosphohydrolase (EC 3.1.3.5), encoded by NZ_CP036532_1_3005524_3003995.
- H2O + CMP → Phosphate + Cytidine in the cytosol. Cytidine-5'-monophosphate phosphohydrolase (EC 3.1.3.5), encoded by NZ_CP036532_1_3005524_3003995.
- H2O + UMP → Phosphate + Uridine in the cytosol. Uridine 5'-monophosphate phosphohydrolase (EC 3.1.3.5), encoded by NZ_CP036532_1_3005524_3003995.
- H2O + IMP → Phosphate + Inosine in the cytosol. Inosine 5'-monophosphate phosphohydrolase (EC 3.1.3.5), encoded by NZ_CP036532_1_3005524_3003995.
- H2O + GMP → Phosphate + Guanosine in the cytosol. Guanosine 5'-monophosphate phosphohydrolase (EC 3.1.3.5), encoded by NZ_CP036532_1_3005524_3003995.
- H2O + dTMP → Phosphate + Thymidine in the cytosol. Thymidylate 5'-phosphohydrolase (EC 3.1.3.5), encoded by NZ_CP036532_1_3005524_3003995.
- H2O + dCMP → Phosphate + Deoxycytidine in the cytosol. 2'-Deoxycytidine 5'-monophosphate phosphohydrolase (EC 3.1.3.5), encoded by NZ_CP036532_1_3005524_3003995.
- H2O + dGMP → Phosphate + Deoxyguanosine in the cytosol. 2'-Deoxyguanosine 5'-monophosphate phosphohydrolase (EC 3.1.3.5), encoded by NZ_CP036532_1_3005524_3003995.
- H2O + dAMP → Phosphate + Deoxyadenosine in the cytosol. 2'-Deoxyadenosine 5'-monophosphate phosphohydrolase (EC 3.1.3.5), encoded by NZ_CP036532_1_3005524_3003995.
- H2O + dUMP → Phosphate + Deoxyuridine in the cytosol. 2'-Deoxyuridine 5'-monophosphate phosphohydrolase (EC 3.1.3.5), encoded by NZ_CP036532_1_3005524_3003995.
- H2O + XMP → Phosphate + Xanthosine in the cytosol. Xanthosine 5'-phosphate phosphohydrolase (EC 3.1.3.5), encoded by NZ_CP036532_1_3005524_3003995.
- H2O + Deamido-NAD → 2 H+ + AMP + Nicotinate ribonucleotide in the cytosol. Deamino-NAD+ nucleotidohydrolase (EC 3.6.1.9, 3.6.1.19), encoded by NZ_CP036532_1_2759122_2758496.
- H2O + Nicotinate ribonucleotide → Phosphate + Nicotinate D-ribonucleoside in the cytosol. Nicotinate D-ribonucleotide phosphohydrolase (EC 3.1.3.5), encoded by NZ_CP036532_1_3005524_3003995.
- H2O + 5'-Ribonucleotide → Phosphate + H+ + Ribonucleoside in the cytosol. 5'-ribonucleotide phosphohydrolase (EC 3.1.3.5), encoded by NZ_CP036532_1_3005524_3003995.
- H2O + dIMP → Phosphate + Deoxyinosine in the cytosol. 5'-nucleotidase (dIMP) (EC 3.1.3.5), encoded by NZ_CP036532_1_3005524_3003995.

Genes: NZ_CP036532_1_2759122_2758496, NZ_CP036532_1_3005524_3003995

Subsystem: NAD salvage pathway III (to nicotinamide riboside)